A KEGG organism pathway
Organism: Steroidobacter denitrificans (Prokaryotes > Bacteria > other Gammaproteobacteria > Steroidobacter)
Projected from a reference pathway through KEGG orthologs, so not all of it need apply to this organism.

Reactions:
Adipyl-CoA => 5-Carboxy-2-pentenoyl-CoA. Adipyl-CoA + FAD <=> 5-Carboxy-2-pentenoyl-CoA + FADH2 (R06943, EC 1.3.99.-). Catalysed by acyl-CoA dehydrogenase: ACG33_03535.
5-Carboxy-2-pentenoyl-CoA => (3S)-3-Hydroxyadipyl-CoA. 5-Carboxy-2-pentenoyl-CoA + H2O <=> (3S)-3-Hydroxyadipyl-CoA (R06942, EC 4.2.1.17). Catalysed by 3-hydroxyacyl-CoA dehydrogenase / enoyl-CoA hydratase / 3-hydroxybutyryl-CoA epimerase: ACG33_04455, ACG33_07795; 3-hydroxyacyl-CoA dehydrogenase / enoyl-CoA hydratase / 3-hydroxybutyryl-CoA epimerase / enoyl-CoA isomerase: fadB (ACG33_01300).
(3S)-3-Hydroxyadipyl-CoA => 3-Oxoadipyl-CoA. (3S)-3-Hydroxyadipyl-CoA + NAD+ <=> 3-Oxoadipyl-CoA + NADH + H+ (R06941, EC 1.1.1.35). Catalysed by 3-hydroxyacyl-CoA dehydrogenase / enoyl-CoA hydratase / 3-hydroxybutyryl-CoA epimerase: ACG33_04455, ACG33_07795; 3-hydroxyacyl-CoA dehydrogenase / enoyl-CoA hydratase / 3-hydroxybutyryl-CoA epimerase / enoyl-CoA isomerase: fadB.

The pathway described above: Caprolactam degradation - Steroidobacter denitrificans
KEGG pathway sdf00930
Class: Metabolism > Xenobiotics biodegradation and metabolism
